Organism: Fuscovulum blasticum DSM 2131. Proteins placed by automatic annotation (unreviewed entries).

Sub-pathway: pyridoxal 5'-phosphate from pyridoxine 5'-phosphate
Step 1 of 1: pyridoxal 5'-phosphate synthase (EC 1.4.3.5). Genes: pdxH (C5F44_14655, A0A2T4J600)
  pyridoxine 5'-phosphate + O2 = pyridoxal 5'-phosphate + H2O2 [RHEA:15149]
  pyridoxamine 5'-phosphate + O2 + H2O = pyridoxal 5'-phosphate + H2O2 + NH4(+) [RHEA:15817]

Pathway: pyridoxal 5'-phosphate salvage (cofactor metabolism) in Fuscovulum blasticum DSM 2131.
